7,8-dihydroneopterin triphosphate biosynthesis in Millerozyma farinosa CBS 7064

Class: Cofactor biosynthesis. Proteins placed by automatic annotation (unreviewed entries).

Other members. Genes: Piso0_000091 (GNLVRS01_PISO0B01981g, G8YT26), Piso0_000091 (GNLVRS01_PISO0A01804g, G8YUH8)
